UMP biosynthesis via salvage pathway in Neomicrococcus aestuarii

Class: Pyrimidine metabolism. Proteins placed by automatic annotation (unreviewed entries).

Sub-pathway: UMP from uracil
Step 1 of 1: uracil phosphoribosyltransferase (EC 2.4.2.9). Genes: upp (BHE16_06360, A0A1L2ZNA0)
  UMP + diphosphate = 5-phospho-alpha-D-ribose 1-diphosphate + uracil [RHEA:13017]
